MapMan bin: Cell cycle organisation > mitosis and meiosis > meiotic recombination > meiotic crossover > class II interference-insensitive crossover pathway > MUS81-dependent pathway > MUS81-EME1 Holliday junction cleavage heterodimer
Species: Brassica napus
Database: MapMan bin assignment (PLAZA 5.0)
Identifier: 13.3.5.5.2.1.1
Parent bin: Cell cycle organisation > mitosis and meiosis > meiotic recombination > meiotic crossover > class II interference-insensitive crossover pathway > MUS81-dependent pathway
Child terms with annotated genes: Cell cycle organisation > mitosis and meiosis > meiotic recombination > meiotic crossover > class II interference-insensitive crossover pathway > MUS81-dependent pathway > MUS81-EME1 Holliday junction cleavage heterodimer > component MUS81 (2); Cell cycle organisation > mitosis and meiosis > meiotic recombination > meiotic crossover > class II interference-insensitive crossover pathway > MUS81-dependent pathway > MUS81-EME1 Holliday junction cleavage heterodimer > component EME1 (4)

Cell cycle organisation > mitosis and meiosis > meiotic recombination > meiotic crossover > class II interference-insensitive crossover pathway > MUS81-dependent pathway > MUS81-EME1 Holliday junction cleavage heterodimer > component MUS81 (2):
- A09p26720
- C09p33850

Cell cycle organisation > mitosis and meiosis > meiotic recombination > meiotic crossover > class II interference-insensitive crossover pathway > MUS81-dependent pathway > MUS81-EME1 Holliday junction cleavage heterodimer > component EME1 (4):
- C08p40960
- A09p57740
- A04p16440
- C04p50950
